External stimuli response > salinity > SOS (Salt Overly Sensitive) signalling pathway > SOS3-SOS2 signalling > protein kinase (SOS2)
Salvia bowleyana, MapMan bin assignment (PLAZA 5.0)

Identifier: 26.6.1.1.2
Parent bin: External stimuli response > salinity > SOS (Salt Overly Sensitive) signalling pathway > SOS3-SOS2 signalling

Genes assigned to this bin (1):
- SalBow2G3544
